Nitrotoluene degradation - Spirosoma radiotolerans
KEGG pathway srd00633
Organism: Spirosoma radiotolerans (Prokaryotes > Bacteria > Bacteroidota > Spirosoma)
Projected from a reference pathway through KEGG orthologs, so not all of it need apply to this organism.
Only part of this genome's gene assignments is listed here.
Class: Metabolism > Xenobiotics biodegradation and metabolism

## Reactions
  Trinitrotoluene => 4-Hydroxylamino-2,6-dinitrotoluene. Trinitrotoluene + 2 NADPH + 2 H+ <=> 4-Hydroxylamino-2,6-dinitrotoluene + 2 NADP+ + H2O (R08014, EC 1.-.-.-). Catalysed by N-ethylmaleimide reductase: SD10_21600.
  Trinitrotoluene => 4-Hydroxylamino-2,6-dinitrotoluene. Trinitrotoluene + 2 NADH + 2 H+ <=> 4-Hydroxylamino-2,6-dinitrotoluene + 2 NAD+ + H2O (R08017, EC 1.-.-.-). Catalysed by N-ethylmaleimide reductase: SD10_21600.
  Trinitrotoluene => 2-Hydroxylamino-4,6-dinitrotoluene. Trinitrotoluene + 2 NADH + 2 H+ <=> 2-Hydroxylamino-4,6-dinitrotoluene + 2 NAD+ + H2O (R08042, EC 1.-.-.-). Catalysed by N-ethylmaleimide reductase: SD10_21600.
